Chondroitin sulfate biosynthesis in Lynx pardinus

Class: Glycan metabolism. Proteins placed by automatic annotation (unreviewed entries).

Member: protein xylosyltransferase (EC 2.4.2.26). Genes: LYPA_23C008913 (A0A485NAB6), LYPA_23C007080 (A0A485PRA8)
  L-seryl-[protein] + UDP-alpha-D-xylose = 3-O-(beta-D-xylosyl)-L-seryl-[protein] + UDP + H(+) [RHEA:50192]
